FMN biosynthesis in Centipeda timonae

Class: Cofactor biosynthesis. Proteins placed by automatic annotation (unreviewed entries).

Sub-pathway: FMN from riboflavin (ATP route)
Step 1 of 1: riboflavin kinase (EC 2.7.1.26); FAD synthase (EC 2.7.7.2). Genes: H1B31_09265 (A0A7G7VIU4)
  riboflavin + ATP = FMN + ADP + H(+) [RHEA:14357]
  FMN + ATP + H(+) = FAD + diphosphate [RHEA:17237]
